Organism: Cronobacter turicensis z3032. Proteins placed by automatic annotation (unreviewed entries).

Member: D-alanine--D-alanine ligase (EC 6.3.2.4). Genes: ddlB (Ctu_07250, C9XVP9), ddlA (Ctu_09540, C9XX39)
  2 D-alanine + ATP = D-alanyl-D-alanine + ADP + phosphate + H(+) [RHEA:11224]
Member: UDP-N-acetylmuramate dehydrogenase (EC 1.3.1.98). Genes: murB (Ctu_02820, C9XTB7)
  UDP-N-acetyl-alpha-D-muramate + NADP(+) = UDP-N-acetyl-3-O-(1-carboxyvinyl)-alpha-D-glucosamine + NADPH + H(+) [RHEA:12248]
Member: glutamate racemase (EC 5.1.1.3). Genes: murI (Ctu_02020, C9Y4R7)
  L-glutamate = D-glutamate [RHEA:12813]
Member: UDP-N-acetylmuramoyl-L-alanine--D-glutamate ligase (EC 6.3.2.9). Genes: murD (Ctu_07210, C9XVP5)
  UDP-N-acetyl-alpha-D-muramoyl-L-alanine + D-glutamate + ATP = UDP-N-acetyl-alpha-D-muramoyl-L-alanyl-D-glutamate + ADP + phosphate + H(+) [RHEA:16429]
Member: UDP-N-acetylglucosamine 1-carboxyvinyltransferase (EC 2.5.1.7). Genes: murA (Ctu_03890, C9XU06)
  phosphoenolpyruvate + UDP-N-acetyl-alpha-D-glucosamine = UDP-N-acetyl-3-O-(1-carboxyvinyl)-alpha-D-glucosamine + phosphate [RHEA:18681]
Member: UDP-N-acetylmuramate--L-alanine ligase (EC 6.3.2.8). Genes: murC (Ctu_07240, C9XVP8)
  UDP-N-acetyl-alpha-D-muramate + L-alanine + ATP = UDP-N-acetyl-alpha-D-muramoyl-L-alanine + ADP + phosphate + H(+) [RHEA:23372]
Member: UDP-N-acetylmuramoyl-L-alanyl-D-glutamate--2,6-diaminopimelate ligase (EC 6.3.2.13). Genes: murE (Ctu_07180, C9XVP2)
  UDP-N-acetyl-alpha-D-muramoyl-L-alanyl-D-glutamate + meso-2,6-diaminopimelate + ATP = UDP-N-acetyl-alpha-D-muramoyl-L-alanyl-gamma-D-glutamyl-meso-2,6-diaminopimelate + ADP + phosphate + H(+) [RHEA:23676]
Member: peptidoglycan glycosyltransferase (EC 2.4.99.28). Genes: mtgA (Ctu_03710, C9XTY8), ftsW (Ctu_07220, C9XVP6), mrcB (Ctu_07800, C9XW85), pbpC (Ctu_31130, C9XY31), mrdB (Ctu_12670, C9XYR2), mrcA (Ctu_39050, C9Y280)
  [GlcNAc-(1->4)-Mur2Ac(oyl-L-Ala-gamma-D-Glu-L-Lys-D-Ala-D-Ala)](n)-di-trans,octa-cis-undecaprenyl diphosphate + beta-D-GlcNAc-(1->4)-Mur2Ac(oyl-L-Ala-gamma-D-Glu-L-Lys-D-Ala-D-Ala)-di-trans,octa-cis-undecaprenyl diphosphate = [GlcNAc-(1->4)-Mur2Ac(oyl-L-Ala-gamma-D-Glu-L-Lys-D-Ala-D-Ala)](n+1)-di-trans,octa-cis-undecaprenyl diphosphate + di-trans,octa-cis-undecaprenyl diphosphate + H(+) [RHEA:23708]
Member: UDP-N-acetylmuramoyl-tripeptide--D-alanyl-D-alanine ligase (EC 6.3.2.10). Genes: murF (Ctu_07190, C9XVP3)
  D-alanyl-D-alanine + UDP-N-acetyl-alpha-D-muramoyl-L-alanyl-gamma-D-glutamyl-meso-2,6-diaminopimelate + ATP = UDP-N-acetyl-alpha-D-muramoyl-L-alanyl-gamma-D-glutamyl-meso-2,6-diaminopimeloyl-D-alanyl-D-alanine + ADP + phosphate + H(+) [RHEA:28374]
Member: phospho-N-acetylmuramoyl-pentapeptide-transferase (EC 2.7.8.13). Genes: mraY (Ctu_07200, C9XVP4)
  UDP-N-acetyl-alpha-D-muramoyl-L-alanyl-gamma-D-glutamyl-meso-2,6-diaminopimeloyl-D-alanyl-D-alanine + di-trans,octa-cis-undecaprenyl phosphate = di-trans,octa-cis-undecaprenyl diphospho-N-acetyl-alpha-D-muramoyl-L-alanyl-D-glutamyl-meso-2,6-diaminopimeloyl-D-alanyl-D-alanine + UMP [RHEA:28386]
Member: undecaprenyldiphospho-muramoylpentapeptide beta-N-acetylglucosaminyltransferase (EC 2.4.1.227). Genes: murG (Ctu_07230, C9XVP7)
  di-trans,octa-cis-undecaprenyl diphospho-N-acetyl-alpha-D-muramoyl-L-alanyl-D-glutamyl-meso-2,6-diaminopimeloyl-D-alanyl-D-alanine + UDP-N-acetyl-alpha-D-glucosamine = di-trans,octa-cis-undecaprenyl diphospho-[N-acetyl-alpha-D-glucosaminyl-(1->4)]-N-acetyl-alpha-D-muramoyl-L-alanyl-D-glutamyl-meso-2,6-diaminopimeloyl-D-alanyl-D-alanine + UDP + H(+) [RHEA:31227]
Other members. Genes: dacD (Ctu_27080, C9XVF2), ftsI (Ctu_07170, C9XVP1), yafK (Ctu_08440, C9XWE9), dacA (Ctu_12650, C9XYR0), mrdA (Ctu_12680, C9XYR3), ybiS (Ctu_14260, C9XZX9), dacC (Ctu_14410, C9XZZ4), ycbB (Ctu_15330, C9Y086), mviN (Ctu_16460, C9Y0Y0), ycfS (Ctu_16930, C9Y1K3), ynhG (Ctu_18770, C9Y2S6)

Pathway: peptidoglycan biosynthesis (cell wall biogenesis) in Cronobacter turicensis z3032.
